Novobiocin biosynthesis - Aquibium oceanicum
KEGG pathway meso00401
Organism: Aquibium oceanicum (Prokaryotes > Bacteria > Alphaproteobacteria > Aquibium)
Genes are placed on KEGG's reference pathway by orthology. The organism may not use every step.
Only part of this genome's gene assignments is listed here.
Class: Metabolism > Biosynthesis of other secondary metabolites

## Reactions
  L-Tyrosine <=> 3-(4-Hydroxyphenyl)pyruvate. L-Tyrosine + 2-Oxoglutarate <=> 3-(4-Hydroxyphenyl)pyruvate + L-Glutamate (R00734, EC 2.6.1.1, 2.6.1.9). Catalysed by aspartate aminotransferase: BSQ44_14480; histidinol-phosphate aminotransferase: BSQ44_09405, BSQ44_23190.
  Prephenate => 3-(4-Hydroxyphenyl)pyruvate. Prephenate + NAD+ <=> 3-(4-Hydroxyphenyl)pyruvate + CO2 + NADH + H+ (R01728, EC 1.3.1.12). Catalysed by cyclohexadieny/prephenate dehydrogenase: BSQ44_23185.
